Organism: Pseudoscardovia suis. Proteins placed by automatic annotation (unreviewed entries).

Sub-pathway: dUMP from dCTP
Step 1 of 1: dCTP deaminase (dUMP-forming) (EC 3.5.4.30). Genes: dcd (PSSU_0073, A0A261F4C1)
  dCTP + 2 H2O = dUMP + NH4(+) + diphosphate [RHEA:19205]

Sub-pathway: dUMP from dCTP (dUTP route)
Step 2 of 2: dUTP diphosphatase (EC 3.6.1.23). Genes: dut (PSSU_1484, A0A261ES17)
  dUTP + H2O = dUMP + diphosphate + H(+) [RHEA:10248]

Pathway: dUMP biosynthesis (pyrimidine metabolism) in Pseudoscardovia suis.
